Organism: Pluvianellus socialis. Proteins placed by automatic annotation (unreviewed entries).

Sub-pathway: serotonin from L-tryptophan
Step 1 of 2: tryptophan 5-monooxygenase (EC 1.14.16.4). Genes: Tph1 (PLUSOC_R05874, A0A7L3D9L1), Tph2 (PLUSOC_R00174, A0A7L3DES5)
  (6R)-L-erythro-5,6,7,8-tetrahydrobiopterin + L-tryptophan + O2 = 5-hydroxy-L-tryptophan + (4aS,6R)-4a-hydroxy-L-erythro-5,6,7,8-tetrahydrobiopterin [RHEA:16709]

Pathway: serotonin biosynthesis (aromatic compound metabolism) in Pluvianellus socialis.
